Oxidative phosphorylation in Streptacidiphilus pinicola

Class: Energy metabolism. Proteins placed by automatic annotation (unreviewed entries).

Member: cytochrome-c oxidase (EC 7.1.1.9). Genes: ctaD (DN069_11950, A0A2X0J545), ctaD (DN069_11520, A0A2X0J5K2)
  4 Fe(II)-[cytochrome c] + O2 + 8 H(+)(in) = 4 Fe(III)-[cytochrome c] + 2 H2O + 4 H(+)(out) [RHEA:11436]
